A KEGG organism pathway
Organism: Caulifigura coniformis (Prokaryotes > Bacteria > Planctomycetota > Caulifigura)
The steps and any description are KEGG's general ones. This genome's genes are matched to them by orthology.
Only part of this genome's gene assignments is listed here.

Reactions
  Squalene <=> Diploptene (R07322, EC 5.4.99.17). Catalysed by squalene-hopene/tetraprenyl-beta-curcumene cyclase: shc_1 (Pan44_30420), shc_2 (Pan44_41330).
  Squalene => Diplopterol. Squalene + H2O <=> Diplopterol (R07323, EC 4.2.1.129). Catalysed by squalene-hopene/tetraprenyl-beta-curcumene cyclase: shc_1, shc_2.

The pathway described above: Sesquiterpenoid and triterpenoid biosynthesis - Caulifigura coniformis
KEGG pathway ccos00909
Class: Metabolism > Metabolism of terpenoids and polyketides
